One subsystem of EMBL GEMs Photorhabdus temperata subsp thracensis DSM 15199, a genome-scale metabolic model of Photorhabdus temperata subsp thracensis DSM 15199: 30 reactions and 28 genes.
The model file names no subsystems; reactions are grouped by the subsystem or pathway that their identifiers have in BiGG, VMH, KEGG or MetaCyc, so a group may be only a fragment of its pathway.

- L-alanine-D-glutamate <=> L-alanine-L-glutamate in the cytosol. L-alanyl-gamma-glutamate epimerase (EC 5.1.1.20), no gene assigned.
- L-alanine-L-glutamate + H2O => L-Alanine + L-Glutamate in the cytosol. L-alanyl-gamma-L-glutamate peptidase (EC 3.4.13.18), encoded by WP_046973698.1.
- H2O + Two disacharide linked murein units, tripeptide crosslinked tetrapeptide (A2pm->D-ala) (middle of chain) => Two linked disacharide tetrapeptide and tripeptide murein units (uncrosslinked, middle of chain) in the periplasm. Murein D,D-endopeptidase (murein3px4p) (periplasm), encoded by WP_046974871.1.
- Two linked disacharide tetrapeptide and tripeptide murein units (uncrosslinked, middle of chain) => N-Acetyl-D-glucosamine(anhydrous)N-Acetylmuramyl-tripeptide + N-Acetyl-D-glucosamine(anhydrous)N-Acetylmuramyl-tetrapeptide in the periplasm. Murein lytic transglycosylase (murein4p3p) (periplasm), encoded by WP_046973817.1 or WP_046974095.1 or WP_046974189.1 or WP_046975148.1 or WP_046975497.1 or WP_046975926.1 or WP_046975994.1 or WP_082111293.1.
- N-Acetyl-D-glucosamine(anhydrous)N-Acetylmuramyl-tripeptide + H2O => L-alanine-D-glutamate-meso-2,6-diaminoheptanedioate + N-Acetyl-D-glucosamine(anhydrous)N-Acetylmuramic acid in the periplasm. N-Acetyl-D-glucosamine(anhydrous)N-Acetylmuramyl-tripeptide amidase (periplasm), encoded by WP_046974096.1 or WP_046974329.1.
- ATP [cytosol] + H2O [cytosol] + L-alanine-D-glutamate-meso-2,6-diaminoheptanedioate [periplasm] => L-alanine-D-glutamate-meso-2,6-diaminoheptanedioate [cytosol] + ADP [cytosol] + H+ [cytosol] + Phosphate [cytosol]. Tripeptide (LalaDgluMdap) transport via ABC system (periplasm), encoded by WP_046976063.1 and WP_046976113.1 and WP_046976114.1 and WP_046976115.1 and WP_046976116.1.
- L-alanine-D-glutamate-meso-2,6-diaminoheptanedioate + ATP + UDP-N-acetylmuramate => ADP + H+ + Phosphate + UDP-N-acetylmuramoyl-L-alanyl-D-gamma-glutamyl-meso-2,6-diaminopimelate in the cytosol. UDP-N-acetylmuramate:L-alanyl-gamma-D-glutamyl-meso-diaminopimelate ligase, encoded by WP_046974864.1.
- N-Acetyl-D-glucosamine(anhydrous)N-Acetylmuramic acid [periplasm] + H+ [periplasm] => N-Acetyl-D-glucosamine(anhydrous)N-Acetylmuramic acid [cytosol] + H+ [cytosol]. GlcNAc-anhMurNAc transport in via proton symport (periplasm), encoded by WP_046973836.1 or WP_046974099.1.
- N-Acetyl-D-glucosamine(anhydrous)N-Acetylmuramic acid + H2O => N-Acetyl-D-glucosamine + 1,6-anhydrous-N-Acetylmuramate in the cytosol. N-Acetyl-D-glucosamine(anhydrous)N-Acetylmuramyl beta -1,4-N-acetylglucosaminidase, encoded by WP_046975853.1.
- N-Acetyl-D-glucosamine + ATP => N-Acetyl-D-glucosamine 6-phosphate + ADP + H+ in the cytosol. N-acetylglucosamine kinase (EC 2.7.1.59), no gene assigned.
- 1,6-anhydrous-N-Acetylmuramate + ATP + H2O => N-acetylmuramate 6-phosphate + ADP + H+ in the cytosol. 1,6-anhydrous-N-Acetylmuramate kinase, encoded by WP_046976970.1.
- N-Acetyl-D-glucosamine(anhydrous)N-Acetylmuramyl-tripeptide [periplasm] + H+ [periplasm] => N-Acetyl-D-glucosamine(anhydrous)N-Acetylmuramyl-tripeptide [cytosol] + H+ [cytosol]. GlcNAc-anhMurNAc tripeptide transport in via proton symport (periplasm), encoded by WP_046973836.1 or WP_046974099.1.
- N-Acetyl-D-glucosamine(anhydrous)N-Acetylmuramyl-tripeptide + H2O => L-alanine-D-glutamate-meso-2,6-diaminoheptanedioate + N-Acetyl-D-glucosamine(anhydrous)N-Acetylmuramic acid in the cytosol. N-Acetyl-D-glucosamine(anhydrous)N-Acetylmuramyl-tripeptide amidase, encoded by WP_046975875.1.
- N-Acetyl-D-glucosamine(anhydrous)N-Acetylmuramyl-tripeptide + H2O => N-Acetyl-D-glucosamine + 1,6-anhydrous-N-Acetylmuramyl-tripeptide in the cytosol. N-Acetyl-D-glucosamine(anhydrous)N-Acetylmuramyl-tripeptide beta -1,4-N-acetylglucosaminidase, encoded by WP_046975853.1.
- 1,6-anhydrous-N-Acetylmuramyl-tripeptide + H2O => L-alanine-D-glutamate-meso-2,6-diaminoheptanedioate + 1,6-anhydrous-N-Acetylmuramate in the cytosol. Anhydrous-N-Acetylmuramyl-tripeptide amidase, encoded by WP_046975875.1.
- N-Acetyl-D-glucosamine(anhydrous)N-Acetylmuramyl-tetrapeptide + H2O => L-alanine-D-glutamate-meso-2,6-diaminoheptanedioate-D-alanine + N-Acetyl-D-glucosamine(anhydrous)N-Acetylmuramic acid in the periplasm. N-Acetyl-D-glucosamine(anhydrous)N-Acetylmuramyl-tetrapeptide amidase (periplasm), encoded by WP_046974096.1 or WP_046974329.1.
- ATP [cytosol] + H2O [cytosol] + L-alanine-D-glutamate-meso-2,6-diaminoheptanedioate-D-alanine [periplasm] => L-alanine-D-glutamate-meso-2,6-diaminoheptanedioate-D-alanine [cytosol] + ADP [cytosol] + H+ [cytosol] + Phosphate [cytosol]. Tetrapeptide (LalaDgluMdapDala) transport via ABC system (periplasm), encoded by WP_046976112.1 and WP_046976113.1 and WP_046976114.1 and WP_046976115.1 and WP_046976116.1.
- L-alanine-D-glutamate-meso-2,6-diaminoheptanedioate-D-alanine + ATP + UDP-N-acetylmuramate => ADP + H+ + Phosphate + UDP-N-acetylmuramoyl-L-alanyl-D-gamma-glutamyl-meso-2,6-diaminopimelate-D-alanine in the cytosol. UDP-N-acetylmuramate:L-alanyl-gamma-D-glutamyl-meso-diaminopimelate-D-alanine ligase, encoded by WP_046974864.1.
- H2O + UDP-N-acetylmuramoyl-L-alanyl-D-gamma-glutamyl-meso-2,6-diaminopimelate-D-alanine => D-Alanine + UDP-N-acetylmuramoyl-L-alanyl-D-gamma-glutamyl-meso-2,6-diaminopimelate in the cytosol. UDP-N-acetylmuramoyl-L-alanyl-D-gamma-glutamyl-meso-2,6-diaminopimelate-D-alanine L,D-carboxypeptidase, no gene assigned.
- N-Acetyl-D-glucosamine(anhydrous)N-Acetylmuramyl-tetrapeptide [periplasm] + H+ [periplasm] => N-Acetyl-D-glucosamine(anhydrous)N-Acetylmuramyl-tetrapeptide [cytosol] + H+ [cytosol]. GlcNAc-anhMurNAc tetrapeptide transport in via proton symport (periplasm), encoded by WP_046973836.1 or WP_046974099.1.
- N-Acetyl-D-glucosamine(anhydrous)N-Acetylmuramyl-tetrapeptide + H2O => L-alanine-D-glutamate-meso-2,6-diaminoheptanedioate-D-alanine + N-Acetyl-D-glucosamine(anhydrous)N-Acetylmuramic acid in the cytosol. N-Acetyl-D-glucosamine(anhydrous)N-Acetylmuramyl-tetrapeptide amidase, encoded by WP_046975875.1.
- N-Acetyl-D-glucosamine(anhydrous)N-Acetylmuramyl-tetrapeptide + H2O => N-Acetyl-D-glucosamine + 1,6-anhydrous-N-Acetylmuramyl-tetrapeptide in the cytosol. N-Acetyl-D-glucosamine(anhydrous)N-Acetylmuramyl-tetrapeptide beta -1,4-N-acetylglucosaminidase, encoded by WP_046975853.1.
- 1,6-anhydrous-N-Acetylmuramyl-tetrapeptide + H2O => L-alanine-D-glutamate-meso-2,6-diaminoheptanedioate-D-alanine + 1,6-anhydrous-N-Acetylmuramate in the cytosol. Anhydrous-N-Acetylmuramyl-tetrapeptide amidase, encoded by WP_046975875.1.
- H2O + Two disacharide linked murein units, pentapeptide crosslinked tetrapeptide (A2pm->D-ala) (middle of chain) => Two linked disacharide pentapeptide and tetrapeptide murein units (uncrosslinked, middle of chain) in the periplasm. Murein D,D-endopeptidase (murein5px4p) (periplasm), encoded by WP_046974871.1.
- H2O + Three disacharide linked murein units (tetrapeptide crosslinked tetrapeptide (A2pm->D-ala) & tetrapeptide corsslinked tetrapeptide (A2pm->D-ala)) (middle of chain) => Three disacharide linked murein units (tetrapeptide crosslinked tetrapeptide (A2pm->D-ala), one uncrosslinked tetrapaptide) (middle of chain) in the periplasm. Murein D,D-endopeptidase (murein4px4px4p) (periplasm), encoded by WP_046974871.1.
- Three disacharide linked murein units (tetrapeptide crosslinked tetrapeptide (A2pm->D-ala), one uncrosslinked tetrapaptide) (middle of chain) => N-Acetyl-D-glucosamine(anhydrous)N-Acetylmuramyl-tetrapeptide + Two disacharide linked murein units, tetrapeptide corsslinked tetrapeptide (A2pm->D-ala) (middle of chain) in the periplasm. Murein lytic transglycosylase (murein4px4p4p) (periplasm), encoded by WP_046973817.1 or WP_046974095.1 or WP_046974189.1 or WP_046975148.1 or WP_046975497.1 or WP_046975926.1 or WP_046975994.1 or WP_082111293.1.
- H2O + Two disacharide linked murein units, tetrapeptide corsslinked tetrapeptide (A2pm->D-ala) (middle of chain) => Two linked disacharide tetrapeptide murein units (uncrosslinked, middle of chain) in the periplasm. Murein D,D-endopeptidase (murein4px4p) (periplasm), encoded by WP_046974871.1.
- Two linked disacharide tetrapeptide murein units (uncrosslinked, middle of chain) => 2 N-Acetyl-D-glucosamine(anhydrous)N-Acetylmuramyl-tetrapeptide in the periplasm. Murein lytic transglycosylase (murein4p4p) (periplasm), encoded by WP_046973817.1 or WP_046974095.1 or WP_046974189.1 or WP_046975148.1 or WP_046975497.1 or WP_046975926.1 or WP_046975994.1 or WP_082111293.1.
- H2O + Two disacharide linked murein units, pentapeptide corsslinked tripeptide (A2pm->A2pm) (middle of chain) => Two linked disacharide pentapeptide and tripeptide murein units (uncrosslinked, middle of chain) in the periplasm. Murein L,D-endopeptidase (murein5px3p) (periplasm), encoded by WP_046974530.1 or WP_046975907.1 or WP_046976080.1 or WP_046976334.1.
- Two linked disacharide tripeptide murein units (uncrosslinked, middle of chain) => 2 N-Acetyl-D-glucosamine(anhydrous)N-Acetylmuramyl-tripeptide in the periplasm. Murein lytic transglycosylase (murein3p3p) (periplasm), encoded by WP_046973817.1 or WP_046974095.1 or WP_046974189.1 or WP_046975148.1 or WP_046975497.1 or WP_046975926.1 or WP_046975994.1 or WP_082111293.1.

Genes: WP_046976063.1, WP_046976113.1, WP_046976114.1, WP_046976115.1, WP_046976116.1, WP_046976112.1, WP_046975875.1, WP_046974096.1, WP_046974329.1, WP_046975853.1, WP_046973836.1, WP_046974099.1, WP_046976970.1, WP_046973698.1, WP_046974871.1, WP_046974530.1, WP_046975907.1, WP_046976080.1, WP_046976334.1, WP_046973817.1, WP_046974095.1, WP_046974189.1, WP_046975148.1, WP_046975497.1, WP_046975926.1, WP_046975994.1, WP_082111293.1, WP_046974864.1

Subsystem: Murein Recycling